MapMan bin: RNA processing > RNA modification > tRNA N6-threonylcarbamoylation > KEOPS/EKC complex > KAE1 component
Species: Galdieria sulphuraria
Database: MapMan bin assignment (Mercator4 X4, Ensembl Plants 39)
Identifier: 16.7.1.2.1
Parent bin: RNA processing > RNA modification > tRNA N6-threonylcarbamoylation > KEOPS/EKC complex

Genes assigned to this bin (1):
- Gasu_32750 (O-sialoglycoprotein endopeptidase)
